Organism: Actinidia chinensis
Source: MapMan bin assignment (PLAZA 5.0)

Synthetase (6):
Actinidia02543, Actinidia16902, Actinidia26661, Actinidia28909, Actinidia32488, Actinidia35492

Homocysteine hydrolase (1):
Actinidia21261

MapMan bin: Coenzyme metabolism > S-adenosyl methionine (SAM) cycle
Identifier: 7.3
Parent bin: Coenzyme metabolism
Child terms with annotated genes: Coenzyme metabolism > S-adenosyl methionine (SAM) cycle > S-adenosyl methionine synthetase (6); Coenzyme metabolism > S-adenosyl methionine (SAM) cycle > S-adenosyl homocysteine hydrolase (1)
